Regulon: Araha.0947s0001 targets
Species: Arabidopsis halleri
Database: PlantRegMap
Method: promoter scan with the factor's binding motif, no further support

Genes with the motif in their promoter (123):
Araha.4647s0009, Araha.12168s0008, Araha.6970s0009, Araha.2449s0009, Araha.10590s0003, Araha.0661s0012, Araha.11104s0005, Araha.0661s0009, Araha.27097s0001, Araha.2212s0002, Araha.25545s0002, Araha.3199s0022, Araha.3362s0055, Araha.40600s0003, Araha.43517s0003, Araha.27667s0001, Araha.19583s0005, Araha.24820s0002, Araha.2152s0037, Araha.41100s0001, Araha.3362s0006, Araha.39348s0001, Araha.12447s0001, Araha.1971s0015, Araha.36294s0002,
Araha.10572s0012, Araha.1403s0012, Araha.51150s0001, Araha.29448s0001, Araha.25545s0001, Araha.1071s0001, Araha.10380s0001, Araha.2771s0006, Araha.25051s0004, Araha.9776s0004, Araha.12673s0001, Araha.20764s0001, Araha.11756s0351, Araha.2084s0002, Araha.22906s0001, Araha.11129s0002, Araha.10643s0016, Araha.3093s0014, Araha.2991s0002, Araha.9878s0002, Araha.15654s0001, Araha.35607s0006, Araha.1049s0003, Araha.21335s0002, Araha.26365s0004,
Araha.28802s0002, Araha.0795s0002, Araha.2773s0026, Araha.59992s0001, Araha.19157s0015, Araha.1084s0050, Araha.6616s0009, Araha.1545s0007, Araha.12053s0011, Araha.23511s0002, Araha.7337s0001, Araha.69026s0001, Araha.48254s0001, Araha.5052s0026, Araha.14080s0001, Araha.10590s0002, Araha.3726s0007, Araha.1545s0013, Araha.7900s0001, Araha.70628s0002, Araha.18846s0005, Araha.4820s0015, Araha.28244s0003, Araha.7988s0001, Araha.6699s0014,
Araha.64625s0001, Araha.14819s0004, Araha.27646s0003, Araha.9878s0001, Araha.4736s0004, Araha.21597s0001, Araha.0396s0005, Araha.23368s0013, Araha.6372s0001, Araha.5052s0033, Araha.11952s0005, Araha.20565s0005, Araha.6872s0006, Araha.2258s0013, Araha.9061s0010, Araha.45569s0001, Araha.4056s0003, Araha.1403s0011, Araha.1612s0032, Araha.5204s0006, Araha.5150s0005, Araha.41861s0001, Araha.4791s0002, Araha.2112s0002, Araha.3284s0013,
Araha.21283s0003, Araha.19413s0008, Araha.15845s0001, Araha.0898s0012, Araha.5635s0015, Araha.52102s0003, Araha.14705s0002, Araha.68360s0002, Araha.1431s0001, Araha.2119s0013, Araha.17999s0001, Araha.33702s0009, Araha.4954s0013, Araha.1602s0011, Araha.10616s0008, Araha.24378s0004, Araha.4996s0018, Araha.4837s0006, Araha.12281s0002, Araha.5150s0004, Araha.38410s0001, Araha.6120s0004, Araha.58796s0001
